L-valine biosynthesis in Coleophoma crateriformis

Class: Amino-acid biosynthesis. Proteins placed by automatic annotation (unreviewed entries).

Sub-pathway: L-valine from pyruvate
Step 1 of 4: acetolactate synthase (EC 2.2.1.6). Genes: BP5796_00096 (A0A3D8T702)
  2 pyruvate + H(+) = (2S)-2-acetolactate + CO2 [RHEA:25249]
Step 2 of 4: ketol-acid reductoisomerase (NADP(+)) (EC 1.1.1.86); ketol-acid reductoisomerase [NAD(P)(+)] (EC 1.1.1.383). Genes: BP5796_02523 (A0A3D8T026)
  (2R)-2,3-dihydroxy-3-methylbutanoate + NADP(+) = (2S)-2-acetolactate + NADPH + H(+) [RHEA:22068]
  (2R,3R)-2,3-dihydroxy-3-methylpentanoate + NADP(+) = (S)-2-ethyl-2-hydroxy-3-oxobutanoate + NADPH + H(+) [RHEA:13493]
Step 3 of 4: dihydroxy-acid dehydratase (EC 4.2.1.9). Genes: BP5796_00537 (A0A3D8T8C8)
  (2R)-2,3-dihydroxy-3-methylbutanoate = 3-methyl-2-oxobutanoate + H2O [RHEA:24809]
  (2R,3R)-2,3-dihydroxy-3-methylpentanoate = (S)-3-methyl-2-oxopentanoate + H2O [RHEA:27694]
Step 3 of 4: dihydroxy-acid dehydratase (EC 4.2.1.9). Genes: BP5796_10011 (A0A3D8QU47), BP5796_03694 (A0A3D8SG91)
  (2R,3R)-2,3-dihydroxy-3-methylpentanoate = (S)-3-methyl-2-oxopentanoate + H2O [RHEA:27694]
  (2R)-2,3-dihydroxy-3-methylbutanoate = 3-methyl-2-oxobutanoate + H2O [RHEA:24809]

Not placed at a step:
Other members. Genes: BP5796_02647 (A0A3D8SYU9)
